Pyrimidine metabolism in unclassified Prevotellaceae (metagenomic species pangenome msp_0765)
Subsystem of Gut microbiome atlas model msp_0765, a genome-scale metabolic model of unclassified Prevotellaceae (metagenomic species pangenome msp_0765). It holds 49 reactions.
The model file names no subsystems; reactions are grouped by the subsystem or pathway that their identifiers have in BiGG, VMH, KEGG or MetaCyc, so a group may be only a fragment of its pathway.

reaction | equation | compartment | EC | gene rule | PMID
rxn00107 | ATP + 2'-Deoxy-5-hydroxymethylcytidine-5'-diphosphate <=> ADP + 2'-Deoxy-5-hydroxymethylcytidine-5'-triphosphate | cytosol | 2.7.4.6 | - | -
ATP:nucleoside-diphosphate phosphatransferase | ATP + UDP <=> ADP + UTP | cytosol | 2.7.4.6 | - | -
UTP:cytidine 5'-phosphotransferase | UTP + Cytidine => UDP + CMP | cytosol | 2.7.1.48 | - | -
UTP:ammonia ligase(ADP-forming) | ATP + NH3 + UTP <=> ADP + Phosphate + CTP + 2 H+ | cytosol | 6.3.4.2 | - | -
CTP pyrophosphohydrolase | H2O + CTP => PPi + CMP | cytosol | 3.6.1.8 | - | -
ATP:nucleoside-diphosphate phosphatransferase | ATP + CDP <=> ADP + CTP | cytosol | 2.7.4.6 | - | -
UTP:ammonia ligase(ADP-forming) | H2O + ATP + L-Glutamine + UTP => ADP + Phosphate + L-Glutamate + CTP + 2 H+ | cytosol | 6.3.4.2 | - | -
Uridine triphosphate pyrophosphohydrolase | H2O + UTP => PPi + UMP | cytosol | 3.6.1.8, 3.6.1.19 | - | -
ATP:nucleoside-phosphate phosphotransferase | ATP + UMP <=> ADP + UDP | cytosol | 2.7.4.4, 2.7.4.14, 2.7.4.22, 2.7.4.- | - | -
Uridine 5'-monophosphate phosphohydrolase | H2O + UMP => Phosphate + H+ + Uridine | cytosol | 3.1.3.5, 3.1.3.5 | - | -
ATP:uridine 5'-phosphotransferase | ATP + Uridine => ADP + UMP | cytosol | 2.7.1.48 | - | -
Orotidine-5'-phosphate carboxy-lyase | H+ + Orotidylic acid <=> CO2 + UMP | cytosol | 4.1.1.23 | - | -
UTP:uridine 5'-phosphotransferase | UTP + Uridine => UDP + UMP | cytosol | 2.7.1.48 | - | -
GTP:uridine 5'-phosphotransferase | GTP + Uridine => GDP + UMP | cytosol | 2.7.1.48 | - | -
ITP:uridine 5'-phosphotransferase | ITP + Uridine => IDP + UMP | cytosol | 2.7.1.48 | - | -
Uridine:orthophosphate ribosyltransferase | Phosphate + H+ + Uridine <=> Uracil + Ribose 1-phosphate | cytosol | 2.4.2.2, 2.4.2.3 | - | -
UMP:pyrophosphate phosphoribosyltransferase | Uracil + PRPP => PPi + UMP | cytosol | 2.4.2.9 | - | -
deoxyuridine:orthophosphate 2-deoxy-D-ribosyltransferase | Phosphate + H+ + Deoxyuridine <=> Uracil + deoxyribose-1-phosphate | cytosol | 2.4.2.1, 2.4.2.4, 2.4.2.23, 2.4.2.2 | - | -
dGTP:uridine 5'-phosphotransferase | dGTP + Uridine => UMP + dGDP | cytosol | 2.7.1.48 | - | -
dUTP:uridine 5'-phosphotransferase | Uridine + dUTP => UMP + dUDP | cytosol | 2.7.1.48 | - | -
ATP:dTMP phosphotransferase | ATP + dUMP <=> ADP + dUDP | cytosol | 2.7.4.4, 2.7.4.9 | - | -
ATP:nucleoside-diphosphate phosphatransferase | ATP + dUDP <=> ADP + dUTP | cytosol | 2.7.4.6 | - | -
dUTP nucleotidohydrolase | H2O + dUTP => PPi + dUMP | cytosol | 3.6.1.19, 3.6.1.23 | - | -
5'-nucleotidase (dUMP) | H2O + dUMP => Phosphate + H+ + Deoxyuridine | cytosol | 3.1.3.5, 3.1.3.5 | - | -
ATP:deoxyuridine 5'-phosphotransferase | ATP + Deoxyuridine => ADP + dUMP | cytosol | 2.7.1.21 | - | -
dUTP:cytidine 5'-phosphotransferase | dUTP + Cytidine => CMP + dUDP | cytosol | 2.7.1.48 | - | -
Ribonucleotide reductase: UTP | UTP + trdrd => H2O + dUTP + trdox | cytosol | 1.17.4.2 | - | -
UDPglucose pyrophosphohydrolase | H2O + UDP-glucose => Glucose-1-phosphate + UMP | cytosol | 3.6.1.8, 3.6.1.9, 3.6.1.45 | - | -
Cytidine-5'-monophosphate phosphoribo(deoxyribo)hydrolase | H2O + CMP <=> ribose-5-phosphate + Cytosine | cytosol | 3.2.2.10 | - | -
Cytidine-5'-monophosphate phosphohydrolase | H2O + CMP => Phosphate + H+ + Cytidine | cytosol | 3.1.3.5, 3.1.3.5 | - | -
ATP:cytidine 5'-phosphotransferase | ATP + Cytidine => ADP + CMP | cytosol | 2.7.1.48 | - | -
GTP:cytidine 5'-phosphotransferase | GTP + Cytidine => GDP + CMP | cytosol | 2.7.1.48 | - | -
ITP:cytidine 5'-phosphotransferase | ITP + Cytidine => CMP + IDP | cytosol | 2.7.1.48 | - | -
Cytidine aminohydrolase | H2O + H+ + Cytidine => NH3 + Uridine | cytosol | 3.5.4.5 | - | -
dGTP:cytidine 5'-phosphotransferase | dGTP + Cytidine => CMP + dGDP | cytosol | 2.7.1.48 | - | -
ATP:CMP phosphotransferase | ATP + CMP <=> ADP + CDP | cytosol | 2.7.4.14 | - | -
Carbon-dioxide:L-glutamine amido-ligase (ADP-forming, | H2O + 2 ATP + L-Glutamine + H2CO3 => 2 ADP + Phosphate + L-Glutamate + H+ + Carbamoylphosphate | cytosol | 6.3.5.5 | - | -
Carbamoyl-phosphate:L-aspartate carbamoyltransferase | L-Aspartate + Carbamoylphosphate => Phosphate + 2 H+ + N-Carbamoyl-L-aspartate | cytosol | 2.1.3.2 | - | -
(S)-Dihydroorotate amidohydrolase | H2O + S-Dihydroorotate <=> H+ + N-Carbamoyl-L-aspartate | cytosol | 3.5.2.3 | - | -
(S)-Dihydroorotate:(acceptor) oxidoreductase | NADH + H+ + Orotate => NAD + S-Dihydroorotate | cytosol | 1.3.1.14, 1.3.99.11, 1.3.3.2 | - | -
Orotidine-5'-phosphate:pyrophosphate phosphoribosyltransferase | PRPP + Orotate => PPi + Orotidylic acid | cytosol | 2.4.2.10 | - | -
ATP:dTMP phosphotransferase | ATP + dTMP <=> ADP + dTDP | cytosol | 2.7.4.12, 2.7.4.9 | - | -
Deoxycytidine aminohydrolase | H2O + H+ + Deoxycytidine => NH3 + Deoxyuridine | cytosol | 3.5.4.14, 3.5.4.5 | - | -
2',3'-Cyclic UMP 3'-nucleotidohydrolase | H2O + 2',3'-Cyclic UMP => 3'-UMP | cytosol | 3.1.4.16 | - | -
Uridine 3'-monophosphate phosphohydrolase | H2O + 3'-UMP => Phosphate + H+ + Uridine | cytosol | 3.1.3.6 | - | -
2',3'-Cyclic CMP 3'-nucleotidohydrolase | H2O + 2',3'-Cyclic CMP => 3'-CMP | cytosol | 3.1.4.16 | - | -
Cytidine 3'-phosphate phosphohydrolase | H2O + 3'-CMP => Phosphate + H+ + Cytidine | cytosol | 3.1.3.6 | - | -
TRDR | NADP + trdrd => NADPH + H+ + trdox | cytosol | 1.6.4.5, 1.8.1.9 | - | -
2'-Deoxyuridine 5'-diphosphate:oxidized-thioredoxin | UDP + trdrd => H2O + dUDP + trdox | cytosol | 1.17.4.1 | - | -